Pathway: Bacterial secretion system - Sphaerospermopsis kisseleviana
KEGG pathway skv03070
Organism: Sphaerospermopsis kisseleviana (Prokaryotes > Bacteria > Cyanobacteriota > Sphaerospermopsis)
The steps and any description are KEGG's general ones. This genome's genes are matched to them by orthology.
Only part of this genome's gene assignments is listed here.
Class: Environmental Information Processing > Membrane transport

Genes:
* NIES73_44800: preprotein translocase SecA subunit [K03070; EC 7.4.2.8]
* NIES73_07930: signal recognition particle protein [K03106; EC 3.6.5.4]
* NIES73_27440: HlyD family secretion protein [K11003]
